Riboflavin biosynthesis in Parapedobacter luteus

Class: Cofactor biosynthesis. Proteins placed by automatic annotation (unreviewed entries).

Sub-pathway: 2-hydroxy-3-oxobutyl phosphate from D-ribulose 5-phosphate
Step 1 of 1: 3,4-dihydroxy-2-butanone-4-phosphate synthase (EC 4.1.99.12); GTP cyclohydrolase II (EC 3.5.4.25). Genes: ribBA (SAMN05660226_01605, A0A1T5BMU4)
  D-ribulose 5-phosphate = (2S)-2-hydroxy-3-oxobutyl phosphate + formate + H(+) [RHEA:18457]
  GTP + 4 H2O = 2,5-diamino-6-hydroxy-4-(5-phosphoribosylamino)-pyrimidine + formate + 2 phosphate + 3 H(+) [RHEA:23704]

Sub-pathway: 5-amino-6-(D-ribitylamino)uracil from GTP
Step 2 of 4: diaminohydroxyphosphoribosylaminopyrimidine deaminase (EC 3.5.4.26); 5-amino-6-(5-phosphoribosylamino)uracil reductase (EC 1.1.1.193). Genes: SAMN05660226_03723 (A0A1T5F0W8)
  2,5-diamino-6-hydroxy-4-(5-phosphoribosylamino)-pyrimidine + H2O + H(+) = 5-amino-6-(5-phospho-D-ribosylamino)uracil + NH4(+) [RHEA:21868]
  5-amino-6-(5-phospho-D-ribitylamino)uracil + NADP(+) = 5-amino-6-(5-phospho-D-ribosylamino)uracil + NADPH + H(+) [RHEA:17845]

Sub-pathway: riboflavin from 2-hydroxy-3-oxobutyl phosphate and 5-amino-6-(D-ribitylamino)uracil
Step 1 of 2: 6,7-dimethyl-8-ribityllumazine synthase (EC 2.5.1.78). Genes: ribH (SAMN05660226_00431, A0A1T5A157)
  (2S)-2-hydroxy-3-oxobutyl phosphate + 5-amino-6-(D-ribitylamino)uracil = 6,7-dimethyl-8-(1-D-ribityl)lumazine + phosphate + 2 H2O + H(+) [RHEA:26152]
